Tricarboxylic acid cycle in Wallemia ichthyophaga EXF-994

Class: Carbohydrate metabolism. Proteins placed by automatic annotation (unreviewed entries).

Sub-pathway: succinate from succinyl-CoA (ligase route)
Step 1 of 1: succinate--CoA ligase (ADP-forming) (EC 6.2.1.5). Genes: J056_003959 (R9AHR0), J056_004217 (R9AMV7)
  succinate + ATP + CoA = succinyl-CoA + ADP + phosphate [RHEA:17661]

Sub-pathway: fumarate from succinate (eukaryal route)
Step 1 of 1: succinate dehydrogenase (EC 1.3.5.1). Genes: J056_001291 (R9AD16), J056_002098 (R9APP0)
  a quinone + succinate = fumarate + a quinol [RHEA:40523]
